Target: Sh2d1b1
Organism: Mus musculus (translated from human by orthology)
Evidence: text mining, prediction, high-throughput screens or automatic expansion of pathway diagrams; not curated as such by hand
Identifier: Q149T1

Text-mined or predicted regulation:
1. Transcription factors without a cited paper, each regulates transcription of Sh2d1b1: Cebpa, Ctcf, Egr1, Esr1, Fos, Foxa1, Foxp1, Gata2, Gata3, Mitf, Stat1, Tfap2c [PAZAR, DoRothEA confidence D]; Fli1 [RegNetwork, TRED, DoRothEA confidence D]